EMBL GEMs Methylocapsa palsarum NE2: Nucleotides
Organism: Methylocapsa palsarum NE2
3 reactions and 1 gene.
The model file names no subsystems; reactions are grouped by the subsystem or pathway that their identifiers have in BiGG, VMH, KEGG or MetaCyc, so a group may be only a fragment of its pathway.

- DAMP + DATP ⇌ 2 DADP in the cytosol. Adenylate kinase (d form), encoded by WP_091680658.1.
- CMP + CTP ⇌ 2 CDP in the cytosol. Adenylate kinase, encoded by WP_091680658.1.
- CTP + DCMP ⇌ CDP + DCDP in the cytosol. Adenylate kinase, encoded by WP_091680658.1.